Coenzyme A biosynthesis in Pelagibacterium lacus

Class: Cofactor biosynthesis. Proteins placed by automatic annotation (unreviewed entries).

Sub-pathway: CoA from (R)-pantothenate
Step 1 of 5: pantothenate kinase (EC 2.7.1.33). Genes: coaA (DVH29_11070, A0A369W3H6)
  (R)-pantothenate + ATP = (R)-4'-phosphopantothenate + ADP + H(+) [RHEA:16373]
Step 3 of 5: phosphopantothenoylcysteine decarboxylase (EC 4.1.1.36); phosphopantothenate--cysteine ligase (CTP) (EC 6.3.2.5). Genes: coaBC (DVH29_06605, A0A369W624)
  N-[(R)-4-phosphopantothenoyl]-L-cysteine + H(+) = (R)-4'-phosphopantetheine + CO2 [RHEA:16793]
  (R)-4'-phosphopantothenate + L-cysteine + CTP = N-[(R)-4-phosphopantothenoyl]-L-cysteine + CMP + diphosphate + H(+) [RHEA:19397]
Step 4 of 5: pantetheine-phosphate adenylyltransferase (EC 2.7.7.3). Genes: coaD (DVH29_07635, A0A369W5M3)
  (R)-4'-phosphopantetheine + ATP + H(+) = 3'-dephospho-CoA + diphosphate [RHEA:19801]
Step 5 of 5: dephospho-CoA kinase (EC 2.7.1.24). Genes: coaE (DVH29_10985, A0A369W8Z3)
  3'-dephospho-CoA + ATP = ADP + CoA + H(+) [RHEA:18245]
